Path2Models BMID000000141179: Butanoate metabolism
Organism: Cryptosporidium parvum (strain Iowa II)
1 reaction.
The model assigns no subsystems; reactions are grouped by the KEGG pathway of their KEGG reaction, so a group may be only a fragment of its pathway. Arrows are two-way because the pipeline did not curate directions.

reaction | equation | compartment | EC | gene rule | PMID
pyruvate:ferredoxin 2-oxidoreductase (CoA-acetylating) | H(+) + CO(2) + reduced ferredoxin + acetyl-CoA(4-) ⇌ CoA + oxidized ferredoxin + pyruvate | intracellular | 1.2.7.-, 1.2.7.1 | - | -